EMBL GEMs Paenibacillus ginsengihumi DSM 21568: Glycine and Serine Metabolism
Organism: Paenibacillus ginsengihumi DSM 21568
7 reactions and 8 genes.
The model file names no subsystems; reactions are grouped by the subsystem or pathway that their identifiers have in BiGG, VMH, KEGG or MetaCyc, so a group may be only a fragment of its pathway.

1. Glycine hydroxymethyltransferase, reversible, EC 2.1.2.1
   L-Serine + 5,6,7,8-Tetrahydrofolate <=> Glycine + H2O + 5,10-Methylenetetrahydrofolate  (cytosol)
   Genes: WP_019537529.1

2. Glycine C-acetyltransferase, EC 2.3.1.37
   Acetyl-CoA + Glycine <=> L-2-Amino-3-oxobutanoate + CoA  (cytosol)

3. Glycerate kinase, EC 2.7.1.31
   ATP + (R)-Glycerate => D-Glycerate 2-phosphate + ADP + H+  (cytosol)
   Genes: WP_019534550.1

4. Phosphoglycerate dehydrogenase, EC 1.1.1.95
   3-Phospho-D-glycerate + NAD+ => 3-Phosphohydroxypyruvate + H+ + NADH  (cytosol)
   Genes: WP_019537081.1 or WP_026326520.1

5. Phosphoserine transaminase, EC 2.6.1.52
   3-Phosphohydroxypyruvate + L-Glutamate => 2-Oxoglutarate + O-Phospho-L-serine  (cytosol)
   Genes: WP_019534251.1

6. L-serine deaminase, EC 4.3.1.19
   L-Serine => Ammonium + Pyruvate  (cytosol)
   Genes: WP_019536298.1 and WP_019536299.1

7. L-threonine dehydrogenase, EC 1.1.1.103
   NAD+ + L-Threonine => L-2-Amino-3-oxobutanoate + H+ + NADH  (cytosol)
   Genes: WP_019536823.1